# Vancomycin resistance - Nostoc flagelliforme
KEGG pathway nfl01502
Organism: Nostoc flagelliforme (Prokaryotes > Bacteria > Cyanobacteriota > Nostoc)
The steps and any description are KEGG's general ones. This genome's genes are matched to them by orthology.
Class: Human Diseases > Drug resistance: antimicrobial

Vancomycin (VCM) is a glycopeptide antibiotic agent that inhibits the synthesis of peptidolgycan in the production of bacterial cell walls. It is active in most Gram-positive bacteria and acts by binding to the D-Ala-D-Ala C-terminus of pentapeptide, thus blocking the addition of subunits to the peptidoglycan backbone. The resistance to VCM was first described among enterococci in the late 1980s in Europe. Subsequently, vancomycin-resistant enteococci (VRE) have been observed in many countries. The genes encoding resistance are carried on plasmids that can tranfer themselves from cell to cell and on tranponsons that can jump from plamids to the chromosome. Up to now, at least six resistance operon types are characterized, namely VanA, VanB, VanC, VanD, VanE and VanG. The VanA and VanB operons are detected on plasmids or in the chromosome, whereas the rest are found in the chromosome. In addition, Streptomyces, which is non-pathogenic, non-glycopeptide-producing actinomycete, also shows high-level resistance to VCM. In Streptomyces, novel genes (vanK and vanJ) are characterized with no counterparts found in the resistance clusters of pathogenic bacteria. The expression of vancomycin resistance pathway is induced by the VanS-VanR two component system, and D-Ala-D-Lac or D-Ala-D-Ser dipsipeptides are formed in place of D-Ala-D-Ala dipeptide. Thus, VCM cannot bind to pentadepsipeptide[D-Lac] or pentadepsipeptide[D-Ser]. The D-Ala-D-Lac variation shows high levels of resistance to VCM, especially in VanA type, wheras the D-Ala-D-Ser variation shows low levels of resistance. The modified pepidoglycan can interact with cross-linking enzymes (PBPs), thus cell wall is successfully formed.

Genes:
- COO91_05702: vanX, D-alanyl-D-alanine dipeptidase [K08641; EC 3.4.13.22]
- COO91_00131: ddl, D-alanine-D-alanine ligase [K01921; EC 6.3.2.4]
- COO91_06030: ddl, D-alanine-D-alanine ligase [K01921; EC 6.3.2.4]
- COO91_02975: alr, alanine racemase [K01775; EC 5.1.1.1]
- COO91_05997: murF, UDP-N-acetylmuramoyl-tripeptide--D-alanyl-D-alanine ligase [K01929; EC 6.3.2.10]
- COO91_04450: mraY, phospho-N-acetylmuramoyl-pentapeptide-transferase [K01000; EC 2.7.8.13]
- COO91_00142: murG, UDP-N-acetylglucosamine [K02563; EC 2.4.1.227]
- COO91_03654: vanY, D-alanyl-D-alanine carboxypeptidase [K07260; EC 3.4.17.14]
